One subsystem of EMBL GEMs Chitiniphilus shinanonensis DSM 23277, a genome-scale metabolic model of Chitiniphilus shinanonensis DSM 23277: 20 reactions and 27 genes.
The model file names no subsystems; reactions are grouped by the subsystem or pathway that their identifiers have in BiGG, VMH, KEGG or MetaCyc, so a group may be only a fragment of its pathway.

- Ethanol + NADP+ ⇌ Acetaldehyde + H+ + NADPH in the cytosol. Alcohol dehydrogenase (ethanol, NADP) (EC 1.1.1.1, 1.1.1.184, 1.1.1.2), encoded by WP_026263068.1.
- D-Glycerate 2-phosphate ⇌ H2O + Phosphoenolpyruvate in the cytosol. Enolase (EC 4.2.1.11), encoded by WP_026262876.1.
- ADP + H+ + Phosphoenolpyruvate → ATP + Pyruvate in the cytosol. Pyruvate kinase (EC 2.7.1.40), encoded by WP_018747105.1 or WP_018749012.1.
- CoA + NAD+ + Pyruvate → Acetyl-CoA + CO2 + NADH in the cytosol. Pyruvate dehydrogenase (EC 2.3.1.12), encoded by WP_018747790.1 and WP_018749666.1 and WP_018749667.1.
- ATP + H2O + Pyruvate → AMP + 2 H+ + Phosphoenolpyruvate + Phosphate in the cytosol. Phosphoenolpyruvate synthase (EC 2.7.9.2), encoded by WP_018747320.1 or WP_018749603.1.
- D-Fructose 1,6-bisphosphate ⇌ Dihydroxyacetone phosphate + Glyceraldehyde 3-phosphate in the cytosol. Fructose-bisphosphate aldolase (EC 4.1.2.13), encoded by WP_018749009.1.
- Dihydroxyacetone phosphate ⇌ Glyceraldehyde 3-phosphate in the cytosol. Triose-phosphate isomerase (EC 5.3.1.1), encoded by WP_018748766.1.
- Glyceraldehyde 3-phosphate + NAD+ + Phosphate ⇌ 3-Phospho-D-glyceroyl phosphate + H+ + NADH in the cytosol. Glyceraldehyde-3-phosphate dehydrogenase (EC 1.2.1.59), encoded by WP_018749659.1.
- 3-Phospho-D-glycerate + ATP ⇌ 3-Phospho-D-glyceroyl phosphate + ADP in the cytosol. Phosphoglycerate kinase (EC 2.7.2.3), encoded by WP_018748766.1 or WP_018749007.1.
- D-Fructose 1,6-bisphosphate + H2O → D-Fructose 6-phosphate + Phosphate in the cytosol. Fructose-bisphosphatase (EC 3.1.3.11), encoded by WP_026262708.1.
- Beta D glucose 6 phosphate ⇌ D-Fructose 6-phosphate in the cytosol. Glucose 6 phosphate isomerase (EC 5.3.1.9), encoded by WP_018749665.1.
- D-Glucose 6-phosphate ⇌ D-Fructose 6-phosphate in the cytosol. Glucose-6-phosphate isomerase (EC 5.3.1.9), encoded by WP_018749665.1.
- ATP + D-Glucose → ADP + D-Glucose 6-phosphate + H+ in the cytosol. Hexokinase (D-glucose:ATP) (EC 2.7.1.2), no gene assigned.
- D-Glycerate 2-phosphate ⇌ 3-Phospho-D-glycerate in the cytosol. Phosphoglycerate mutase (EC 5.4.2.12), encoded by WP_018747473.1 or WP_018749132.1 or WP_018749238.1 or WP_026263018.1 or WP_040430355.1.
- Glycogen → Branching glycogen in the cytosol. 1,4-alpha-glucan branching enzyme (glycogen -> bglycogen) (EC 2.4.1.18), encoded by WP_018746889.1.
- Branching glycogen + Phosphate → D-Glucose 1-phosphate in the cytosol. Glycogen phosphorylase (EC 2.4.1.1), encoded by WP_018746894.1.
- ATP + D-Glucose 1-phosphate + H+ → ADPglucose + Diphosphate in the cytosol. Glucose-1-phosphate adenylyltransferase (EC 2.7.7.27), encoded by WP_018746892.1 or WP_018748012.1.
- ADPglucose → ADP + Glycogen + H+ in the cytosol. Glycogen synthase (ADPGlc) (EC 2.4.1.21), encoded by WP_018746893.1 or WP_018748348.1.
- Glycogen + Phosphate → D-Glucose 1-phosphate in the cytosol. Glycogen phosphorylase, encoded by WP_018746894.1.
- Branching glycogen → Glycogen in the cytosol. Glycogen debranching enzyme (bglycogen -> glycogen) (EC 2.4.1.18), encoded by WP_018746890.1.

Genes: WP_026263068.1, WP_026262876.1, WP_018749009.1, WP_026262708.1, WP_018749665.1, WP_018749659.1, WP_018746889.1, WP_018746894.1, WP_018746893.1, WP_018748348.1, WP_018746890.1, WP_018746892.1, WP_018748012.1, WP_018747790.1, WP_018749666.1, WP_018749667.1, WP_018748766.1, WP_018749007.1, WP_018747473.1, WP_018749132.1, WP_018749238.1, WP_026263018.1, WP_040430355.1, WP_018747320.1, WP_018749603.1, WP_018747105.1, WP_018749012.1

Subsystem: Glycolysis / Gluconeogenesis